MapMan bin: Cellular respiration > oxidative phosphorylation > ATP synthase complex > peripheral MF1 subcomplex > subunit alpha
Species: Chlamydomonas reinhardtii
Database: MapMan bin assignment (PLAZA 5.0)
Identifier: 2.4.6.2.1
Parent bin: Cellular respiration > oxidative phosphorylation > ATP synthase complex > peripheral MF1 subcomplex

Genes assigned to this bin (1):
- CHLRE_02g116750v5 (uncharacterized protein)
